(R)-pantothenate biosynthesis in Ancylomarina euxina

Class: Cofactor biosynthesis. Proteins placed by automatic annotation (unreviewed entries).

Sub-pathway: (R)-pantoate from 3-methyl-2-oxobutanoate
Step 1 of 2: 3-methyl-2-oxobutanoate hydroxymethyltransferase (EC 2.1.2.11). Genes: panB (DWB61_04675, A0A425Y5K4)
  (6R)-5,10-methylene-5,6,7,8-tetrahydrofolate + 3-methyl-2-oxobutanoate + H2O = 2-dehydropantoate + (6S)-5,6,7,8-tetrahydrofolate [RHEA:11824]

Sub-pathway: beta-alanine from L-aspartate
Step 1 of 1: aspartate 1-decarboxylase (EC 4.1.1.11). Genes: panD (DWB61_11945, A0A425XZK7)
  L-aspartate + H(+) = beta-alanine + CO2 [RHEA:19497]

Sub-pathway: (R)-pantothenate from (R)-pantoate and beta-alanine
Step 1 of 1: pantoate--beta-alanine ligase (AMP-forming) (EC 6.3.2.1). Genes: panC (DWB61_11940, A0A425XZP7)
  (R)-pantoate + beta-alanine + ATP = (R)-pantothenate + AMP + diphosphate + H(+) [RHEA:10912]
